Path2Models BMID000000140665: Glycolysis / Gluconeogenesis
Organism: Clavispora lusitaniae (strain ATCC 42720)
41 reactions and 47 genes.
The model assigns no subsystems; reactions are grouped by the KEGG pathway of their KEGG reaction, so a group may be only a fragment of its pathway. Arrows are two-way because the pipeline did not curate directions.

1. D-fructose-1,6-bisphosphate D-glyceraldehyde-3-phosphate-lyase (glycerone-phosphate-forming), EC 4.1.2.13
   D-fructofuranose 1,6-bisphosphate(4-) ⇌ D-glyceraldehyde 3-phosphate + glycerone phosphate  (intracellular)
   Genes: CLUG_02126

2. D-glyceraldehyde-3-phosphate:NAD+ oxidoreductase (phosphorylating), EC 1.2.1.12, 1.2.1.13, 1.2.1.59
   H(+) + NADH(2-) + 3-phosphonato-D-glyceroyl phosphate(4-) ⇌ D-glyceraldehyde 3-phosphate + NAD(+) + phosphate  (intracellular)
   Genes: CLUG_03423 or CLUG_03499

3. D-glyceraldehyde-3-phosphate aldose-ketose-isomerase, EC 5.3.1.1
   glycerone phosphate ⇌ D-glyceraldehyde 3-phosphate  (intracellular)
   Genes: CLUG_03683

4. D-glyceraldehyde-3-phosphate:NADP+ oxidoreductase (phosphorylating), EC 1.2.1.13, 1.2.1.59
   H(+) + 3-phosphonato-D-glyceroyl phosphate(4-) + NADPH ⇌ NADP(+) + D-glyceraldehyde 3-phosphate + phosphate  (intracellular)
   Genes: CLUG_03423 or CLUG_03499

5. Acetaldehyde:NADP+ oxidoreductase, EC 1.2.1.3, 1.2.1.4, 1.2.1.5
   H2O + NADP(+) + acetaldehyde ⇌ 2 H(+) + acetate + NADPH  (intracellular)
   Genes: CLUG_03192 or CLUG_02094 or CLUG_04537

6. Acetaldehyde:NAD+ oxidoreductase, EC 1.17.1.4, 1.2.1.18, 1.2.1.19, 1.2.1.21, 1.2.1.22, 1.2.1.24, 1.2.1.28, 1.2.1.3, 1.2.1.31, 1.2.1.32, 1.2.1.36, 1.2.1.39, 1.2.1.41, 1.2.1.46, 1.2.1.47, 1.2.1.48, 1.2.1.5, 1.2.1.69, 1.2.1.8, 1.5.1.12
   H2O + acetaldehyde + NAD(+) ⇌ 2 H(+) + NADH(2-) + acetate  (intracellular)
   Genes: CLUG_02094 or CLUG_04537 or CLUG_03192

7. Acetate:CoA ligase (AMP-forming), EC 6.2.1.1
   diphosphate(3-) + AMP + acetyl-CoA(4-) ⇌ CoA + acetate + ATP  (intracellular)
   Genes: CLUG_00611 or CLUG_01402

8. Acetate:CoA ligase (ADP-forming), EC 6.2.1.13
   CoA + acetate + ATP ⇌ acetyl-CoA(4-) + ADP + phosphate  (intracellular)
   Genes: CLUG_00611 or CLUG_01402

9. acetyl-CoA:enzyme N6-(dihydrolipoyl)lysine S-acetyltransferase, EC 2.3.1.12
   dihydrolipoylprotein + acetyl-CoA(4-) ⇌ CoA + [Dihydrolipoyllysine-residue acetyltransferase] S-acetyldihydrolipoyllysine  (intracellular)
   Genes: CLUG_02864 or CLUG_01686 or CLUG_02548 or CLUG_02987 or CLUG_03813

10. R03270, EC 1.2.4.1
   H(+) + [Dihydrolipoyllysine-residue acetyltransferase] S-acetyldihydrolipoyllysine + Thiamine diphosphate ⇌ 2-Hydroxyethyl-ThPP + Enzyme N6-(lipoyl)lysine  (intracellular)
   Genes: CLUG_02548 or CLUG_02987 or CLUG_01686 or CLUG_02864 or CLUG_03813

11. R00755, EC 4.1.1.1
   H(+) + acetaldehyde + Thiamine diphosphate ⇌ 2-Hydroxyethyl-ThPP  (intracellular)
   Genes: CLUG_03813

12. pyruvate:thiamin diphosphate acetaldehydetransferase (decarboxylating), EC 1.2.4.1, 2.2.1.6, 4.1.1.1
   H(+) + H(+) + pyruvate + Thiamine diphosphate ⇌ CO(2) + 2-Hydroxyethyl-ThPP  (intracellular)
   Genes: CLUG_03813 or CLUG_02548 or CLUG_02987 or CLUG_01967 or CLUG_02660 or CLUG_01686 or CLUG_02864

13. ATP:oxaloacetate carboxy-lyase (transphosphorylating;phosphoenolpyruvate-forming), EC 4.1.1.49
   CO(2) + ADP + phosphoenolpyruvate ⇌ ATP + oxaloacetate  (intracellular)
   Genes: CLUG_03985

14. GTP:oxaloacetate carboxy-lyase (adding GTP;phosphoenolpyruvate-forming), EC 4.1.1.32
   H(+) + oxaloacetate + GTP ⇌ CO(2) + GDP(2-) + phosphoenolpyruvate  (intracellular)
   Genes: CLUG_03985

15. pyruvate:ferredoxin 2-oxidoreductase (CoA-acetylating), EC 1.2.7.-, 1.2.7.1
   H(+) + CO(2) + reduced ferredoxin + acetyl-CoA(4-) ⇌ CoA + oxidized ferredoxin + pyruvate  (intracellular)
   Genes: CLUG_01686 or CLUG_02548 or CLUG_02864 or CLUG_02987

16. ATP:pyruvate 2-O-phosphotransferase, EC 2.7.1.40
   pyruvate + ATP ⇌ H(+) + ADP + phosphoenolpyruvate  (intracellular)
   Genes: CLUG_00152 or CLUG_01131

17. 2-phospho-D-glycerate hydro-lyase (phosphoenolpyruvate-forming), EC 4.2.1.11
   H2O + phosphoenolpyruvate ⇌ 2-phospho-D-glycerate  (intracellular)
   Genes: CLUG_03897

18. 2-Phospho-D-glycerate 2,3-phosphomutase, EC 5.4.2.1, 5.4.2.4
   3-phospho-D-glycerate ⇌ 2-phospho-D-glycerate  (intracellular)
   Genes: CLUG_00307 or CLUG_01408 or CLUG_01890

19. ITP:oxaloacetate carboxy-lyase (adding ITP; phosphoenolpyruvate-forming), EC 4.1.1.32, 4.1.1.49
   H(+) + CO(2) + phosphoenolpyruvate + IDP ⇌ ITP(3-) + oxaloacetate  (intracellular)
   Genes: CLUG_03985

20. (S)-Lactate:NAD+ oxidoreductase, EC 1.1.1.27
   H(+) + NADH(2-) + pyruvate ⇌ (S)-lactate + NAD(+)  (intracellular)
   Genes: CLUG_01017 or CLUG_03251

21. ethanol:NAD+ oxidoreductase, EC 1.1.1.1, 1.1.1.6, 1.1.1.71, 1.1.1.78
   H(+) + NADH(2-) + acetaldehyde ⇌ ethanol + NAD(+)  (intracellular)
   Genes: CLUG_00171 or CLUG_01827 or CLUG_05099 or CLUG_05794 or CLUG_03198 or CLUG_03199 or CLUG_03797 or CLUG_05090

22. Ethanol:NADP+ oxidoreductase, EC 1.1.1.1, 1.1.1.184, 1.1.1.191, 1.1.1.2, 1.1.1.21, 1.1.1.215, 1.1.1.263, 1.1.1.265, 1.1.1.283, 1.1.1.71, 1.1.1.72, 1.1.1.79, 1.1.1.91
   H(+) + NADPH + acetaldehyde ⇌ ethanol + NADP(+)  (intracellular)
   Genes: CLUG_03198 or CLUG_03199 or CLUG_03797 or CLUG_05090 or CLUG_00171 or CLUG_01827 or CLUG_05099 or CLUG_05794

23. ethanol:cytochrome c oxidoreductase, EC 1.1.2.8
   2 H(+) + 2 ferrocytochrome c + acetaldehyde ⇌ 2 ferricytochrome c + ethanol  (intracellular)
   Genes: CLUG_00171 or CLUG_01827 or CLUG_03198 or CLUG_03199 or CLUG_03797 or CLUG_05090 or CLUG_05099 or CLUG_05794

24. ethanol:cytochrome c oxidoreductase, EC 1.1.2.7
   2 H(+) + 2 a reduced cytochrome cL + acetaldehyde ⇌ ethanol + 2 Cytochrome cL  (intracellular)
   Genes: CLUG_00171 or CLUG_01827 or CLUG_03198 or CLUG_03199 or CLUG_03797 or CLUG_05090 or CLUG_05099 or CLUG_05794

25. enzyme N6-(dihydrolipoyl)lysine:NAD+ oxidoreductase, EC 1.8.1.4
   H(+) + NADH(2-) + Enzyme N6-(lipoyl)lysine ⇌ dihydrolipoylprotein + NAD(+)  (intracellular)
   Genes: CLUG_01686 or CLUG_01495 or CLUG_04220 or CLUG_02548 or CLUG_02864 or CLUG_02987 or CLUG_03813

26. ATP:D-fructose-6-phosphate 1-phosphotransferase, EC 2.7.1.11
   H(+) + D-fructofuranose 1,6-bisphosphate(4-) + ADP ⇌ ATP + beta-D-fructofuranose 6-phosphate(2-)  (intracellular)
   Genes: CLUG_00984 or CLUG_01811 or CLUG_02511

27. D-Fructose-1,6-bisphosphate 1-phosphohydrolase, EC 3.1.3.11
   H2O + D-fructofuranose 1,6-bisphosphate(4-) ⇌ beta-D-fructofuranose 6-phosphate(2-) + phosphate  (intracellular)
   Genes: CLUG_02511 or CLUG_00984 or CLUG_01811

28. alpha-D-Glucose 6-phosphate ketol-isomerase, EC 5.3.1.9
   beta-D-fructofuranose 6-phosphate(2-) ⇌ alpha-D-glucose 6-phosphate(2-)  (intracellular)
   Genes: CLUG_01139

29. alpha-D-Glucose 1-phosphate 1,6-phosphomutase, EC 5.4.2.10, 5.4.2.2, 5.4.2.5, 5.4.2.6, 5.4.2.8
   alpha-D-glucose 6-phosphate(2-) ⇌ alpha-D-glucose 1-phosphate(2-)  (intracellular)
   Genes: CLUG_00214 or CLUG_00423

30. alpha-D-Glucose 6-phosphate ketol-isomerase, EC 5.1.3.15, 5.3.1.9
   alpha-D-glucose 6-phosphate(2-) ⇌ beta-D-glucose 6-phosphate(2-)  (intracellular)
   Genes: CLUG_01139 or CLUG_02696

31. D-glucose-6-phosphate aldose-ketose-isomerase, EC 5.3.1.9
   beta-D-fructofuranose 6-phosphate(2-) ⇌ beta-D-glucose 6-phosphate(2-)  (intracellular)
   Genes: CLUG_01139

32. ATP:beta-D-glucose 6-phosphotransferase, EC 2.7.1.1, 2.7.1.2
   H(+) + beta-D-glucose 6-phosphate(2-) + ADP ⇌ beta-D-glucose + ATP  (intracellular)
   Genes: CLUG_02103 or CLUG_02911 or CLUG_05574

33. D-glucose 1-epimerase, EC 5.1.3.3
   beta-D-glucose ⇌ alpha-D-glucose  (intracellular)
   Genes: CLUG_02292

34. ATP:alpha-D-glucose 6-phosphotransferase, EC 2.7.1.1, 2.7.1.2
   H(+) + alpha-D-glucose 6-phosphate(2-) + ADP ⇌ ATP + alpha-D-glucose  (intracellular)
   Genes: CLUG_02103 or CLUG_02911 or CLUG_05574

35. alpha-D-Glucose 6-phosphate phosphohydrolase, EC 3.1.3.9
   H2O + alpha-D-glucose 6-phosphate(2-) ⇌ phosphate + alpha-D-glucose  (intracellular)
   Genes: CLUG_02103 or CLUG_02911 or CLUG_05574

36. Polyphosphate:D-glucose 6-phosphotransferase, EC 2.7.1.63
   an oligophosphate + alpha-D-glucose ⇌ an oligophosphate + alpha-D-glucose 6-phosphate(2-)  (intracellular)
   Genes: CLUG_02103 or CLUG_02911 or CLUG_05574

37. Polyphosphate:D-glucose 6-phosphotransferase, EC 2.7.1.63
   beta-D-glucose + an oligophosphate ⇌ an oligophosphate + beta-D-glucose 6-phosphate(2-)  (intracellular)
   Genes: CLUG_02103 or CLUG_02911 or CLUG_05574

38. ADP:D-glucose 6-phosphotransferase, EC 2.7.1.147
   H(+) + AMP + beta-D-glucose 6-phosphate(2-) ⇌ beta-D-glucose + ADP  (intracellular)
   Genes: CLUG_02103 or CLUG_02911 or CLUG_05574

39. ADP:D-glucose 6-phosphotransferase, EC 2.7.1.147
   H(+) + AMP + alpha-D-glucose 6-phosphate(2-) ⇌ ADP + alpha-D-glucose  (intracellular)
   Genes: CLUG_02103 or CLUG_02911 or CLUG_05574

40. ADP:D-fructose-6-phosphate 1-phosphotransferase, EC 2.7.1.146
   H(+) + AMP + D-fructofuranose 1,6-bisphosphate(4-) ⇌ ADP + beta-D-fructofuranose 6-phosphate(2-)  (intracellular)
   Genes: CLUG_00984 or CLUG_01811 or CLUG_02511

41. ATP:3-phospho-D-glycerate 1-phosphotransferase, EC 2.7.2.3
   3-phosphonato-D-glyceroyl phosphate(4-) + ADP ⇌ 3-phospho-D-glycerate + ATP  (intracellular)
   Genes: CLUG_03695